Glycerophospholipid metabolism in Levilinea saccharolytica KIBI 1
Subsystem of EMBL GEMs Levilinea saccharolytica KIBI 1, a genome-scale metabolic model of Levilinea saccharolytica KIBI 1. It holds 99 reactions and 14 genes.
The model file names no subsystems; reactions are grouped by the subsystem or pathway that their identifiers have in BiGG, VMH, KEGG or MetaCyc, so a group may be only a fragment of its pathway.

- Dodecanoyl-ACP (n-C12:0ACP) + H+ + Phosphate -> Acyl carrier protein + Dodecanoly-phosphate (n-C12:0) in the cytosol. Acyl-(acyl carrier protein):phosphate acyltransferase (C12:0), encoded by WP_062418368.1.
- Dodecanoly-phosphate (n-C12:0) + Glycerol 3-phosphate -> 1-dodecanoyl-sn-glycerol 3-phosphate + H+ + Phosphate in the cytosol. Acyl-phosphate:glycerol-3-phosphate acyltransferase (C12:0), encoded by WP_062417905.1.
- 1-dodecanoyl-sn-glycerol 3-phosphate + Dodecanoyl-ACP (n-C12:0ACP) -> Acyl carrier protein + 1,2-didodecanoyl-sn-glycerol 3-phosphate in the cytosol. 1-tetradecanoyl-sn-glycerol 3-phosphate O-acyltransferase (n-C12:0) (EC 2.3.1.51), encoded by WP_082142791.1.
- CTP + H+ + 1,2-didodecanoyl-sn-glycerol 3-phosphate -> CDP-1,2-didodecanoylglycerol + Diphosphate in the cytosol. CDP-diacylglycerol synthetase (n-C12:0) (EC 2.7.7.41), encoded by WP_062417896.1 or WP_082142564.1.
- CDP-1,2-didodecanoylglycerol + Glycerol 3-phosphate -> CMP + H+ + Phosphatidylglycerophosphate (didodecanoyl, n-C12:0) in the cytosol. Phosphatidylglycerol synthase (n-C12:0) (EC 2.7.8.5), no gene assigned.
- H2O + Phosphatidylglycerophosphate (didodecanoyl, n-C12:0) -> Phosphatidylglycerol (didodecanoyl, n-C12:0) + Phosphate in the cytosol. Phosphatidylglycerol phosphate phosphatase (n-C14:0) (EC 3.1.3.27), no gene assigned.
- Dodecanoly-phosphate (n-C12:0) + H2O -> Dodecanoate (n-C12:0) + 2 H+ + Phosphate in the cytosol. Acylphosphatase (C12:0), encoded by WP_062417959.1.
- 2-Acyl-sn-glycero-3-phosphoethanolamine (n-C12:0) + ATP + Dodecanoate (n-C12:0) -> AMP + Phosphatidylethanolamine (didodecanoyl, n-C12:0) + Diphosphate in the cytosol. 2-acyl-glycerophospho-ethanolamine acyltransferase (n-C12:0), no gene assigned.
- H+ + Myristoyl-ACP (n-C14:0ACP) + Phosphate -> Acyl carrier protein + Tetradecanoyl-phosphate (n-C14:0) in the cytosol. Acyl-(acyl carrier protein):phosphate acyltransferase (C14:0), encoded by WP_062418368.1.
- Glycerol 3-phosphate + Tetradecanoyl-phosphate (n-C14:0) -> 1-tetradecanoyl-sn-glycerol 3-phosphate + H+ + Phosphate in the cytosol. Acyl-phosphate:glycerol-3-phosphate acyltransferase (C14:0), encoded by WP_062417905.1.
- 1-tetradecanoyl-sn-glycerol 3-phosphate + Myristoyl-ACP (n-C14:0ACP) -> Acyl carrier protein + 1,2-ditetradecanoyl-sn-glycerol 3-phosphate in the cytosol. 1-tetradecanoyl-sn-glycerol 3-phosphate O-acyltransferase (n-C14:0) (EC 2.3.1.51), encoded by WP_082142791.1.
- CTP + H+ + 1,2-ditetradecanoyl-sn-glycerol 3-phosphate -> CDP-1,2-ditetradecanoylglycerol + Diphosphate in the cytosol. CDP-diacylglycerol synthetase (n-C14:0) (EC 2.7.7.41), encoded by WP_062417896.1 or WP_082142564.1.
- CDP-1,2-ditetradecanoylglycerol + L-Serine -> CMP + H+ + Phosphatidylserine (ditetradecanoyl, n-C14:0) in the cytosol. Phosphatidylserine syntase (n-C14:0), no gene assigned.
- H+ + Phosphatidylserine (ditetradecanoyl, n-C14:0) -> CO2 + Phosphatidylethanolamine (ditetradecanoyl, n-C14:0) in the cytosol. Phosphatidylserine decarboxylase (n-C14:0), no gene assigned.
- H2O + Tetradecanoyl-phosphate (n-C14:0) -> 2 H+ + Phosphate + Tetradecanoate (n-C14:0) in the cytosol. Acylphosphatase (C14:0), encoded by WP_062417959.1.
- H+ + Phosphate + Cis-tetradec-7-enoyl-[acyl-carrier protein] (n-C14:1) -> Acyl carrier protein + Tetradecanoyl-phosphate (n-C14:1) in the cytosol. Acyl-(acyl carrier protein):phosphate acyltransferase (C14:1), encoded by WP_062418368.1.
- Glycerol 3-phosphate + Tetradecanoyl-phosphate (n-C14:1) -> 1-tetradec-7-enoyl-sn-glycerol 3-phosphate + H+ + Phosphate in the cytosol. Acyl-phosphate:glycerol-3-phosphate acyltransferase (C14:1), encoded by WP_062417905.1.
- 1-tetradec-7-enoyl-sn-glycerol 3-phosphate + Cis-tetradec-7-enoyl-[acyl-carrier protein] (n-C14:1) -> Acyl carrier protein + 1,2-ditetradec-7-enoyl-sn-glycerol 3-phosphate in the cytosol. 1-tetradec-7-enoyl-sn-glycerol 3-phosphate O-acyltransferase (n-C14:1) (EC 2.3.1.51), encoded by WP_082142791.1.
- CTP + H+ + 1,2-ditetradec-7-enoyl-sn-glycerol 3-phosphate -> CDP-1,2-ditetradec-7-enoylglycerol + Diphosphate in the cytosol. CDP-diacylglycerol synthetase (n-C14:1) (EC 2.7.7.41), encoded by WP_082142564.1.
- CDP-1,2-ditetradec-7-enoylglycerol + Glycerol 3-phosphate -> CMP + H+ + Phosphatidylglycerophosphate (ditetradec-7-enoyl, n-C14:1) in the cytosol. Phosphatidylglycerol synthase (n-C14:1), no gene assigned.
- H2O + Phosphatidylglycerophosphate (ditetradec-7-enoyl, n-C14:1) -> Phosphatidylglycerol (ditetradec-7-enoyl, n-C14:1) + Phosphate in the cytosol. Phosphatidylglycerol phosphate phosphatase (n-C14:1), no gene assigned.
- H2O + Tetradecanoyl-phosphate (n-C14:1) -> 2 H+ + Phosphate + Tetradecenoate (n-C14:1) in the cytosol. Acylphosphatase (C14:1), encoded by WP_062417959.1.
- H+ + Palmitoyl-ACP (n-C16:0ACP) + Phosphate -> Acyl carrier protein + Hexadecanoyl-phosphate (n-C16:0) in the cytosol. Acyl-(acyl carrier protein):phosphate acyltransferase (C16:0), encoded by WP_062418368.1.
- Glycerol 3-phosphate + Hexadecanoyl-phosphate (n-C16:0) -> 1-hexadecanoyl-sn-glycerol 3-phosphate + H+ + Phosphate in the cytosol. Acyl-phosphate:glycerol-3-phosphate acyltransferase (C16:0), encoded by WP_062417905.1.
- 1-hexadecanoyl-sn-glycerol 3-phosphate + Palmitoyl-ACP (n-C16:0ACP) -> Acyl carrier protein + 1,2-dihexadecanoyl-sn-glycerol 3-phosphate in the cytosol. 1-hexadecanoyl-sn-glycerol 3-phosphate O-acyltransferase (n-C16:0) (EC 2.3.1.51), encoded by WP_062416756.1 or WP_062418062.1 or WP_082142791.1.
- CTP + H+ + 1,2-dihexadecanoyl-sn-glycerol 3-phosphate -> CDP-1,2-dihexadecanoylglycerol + Diphosphate in the cytosol. CDP-diacylglycerol synthetase (n-C16:0) (EC 2.7.7.41), encoded by WP_062417896.1 or WP_082142564.1.
- CDP-1,2-dihexadecanoylglycerol + Glycerol 3-phosphate -> CMP + H+ + Phosphatidylglycerophosphate (dihexadecanoyl, n-C16:0) in the cytosol. Phosphatidylglycerol synthase (n-C16:0) (EC 2.7.8.5), no gene assigned.
- H2O + Phosphatidylglycerophosphate (dihexadecanoyl, n-C16:0) -> Phosphatidylglycerol (dihexadecanoyl, n-C16:0) + Phosphate in the cytosol. Phosphatidylglycerol phosphate phosphatase (n-C16:0) (EC 3.1.3.27), no gene assigned.
- CDP-1,2-dihexadecanoylglycerol + L-Serine -> CMP + H+ + Phosphatidylserine (dihexadecanoyl, n-C16:0) in the cytosol. Phosphatidylserine syntase (n-C16:0) (EC 2.7.8.8), no gene assigned.
- H+ + Phosphatidylserine (dihexadecanoyl, n-C16:0) -> CO2 + Phosphatidylethanolamine (dihexadecanoyl, n-C16:0) in the cytosol. Phosphatidylserine decarboxylase (n-C16:0) (EC 4.1.1.65), no gene assigned.
- H2O + Hexadecanoyl-phosphate (n-C16:0) -> 2 H+ + Hexadecanoate (n-C16:0) + Phosphate in the cytosol. Acylphosphatase (C16:0), encoded by WP_062417959.1.
- H+ + Cis-hexadec-9-enoyl-[acyl-carrier protein] (n-C16:1) + Phosphate -> Acyl carrier protein + Hexadecanoyl-phosphate (n-C16:1) in the cytosol. Acyl-(acyl carrier protein):phosphate acyltransferase (C16:1), encoded by WP_062418368.1.
- Glycerol 3-phosphate + Hexadecanoyl-phosphate (n-C16:1) -> 1-hexadec-9-enoyl-sn-glycerol 3-phosphate + H+ + Phosphate in the cytosol. Acyl-phosphate:glycerol-3-phosphate acyltransferase (C16:1), encoded by WP_062417905.1.
- 1-hexadec-9-enoyl-sn-glycerol 3-phosphate + Cis-hexadec-9-enoyl-[acyl-carrier protein] (n-C16:1) -> Acyl carrier protein + 1,2-dihexadec-9-enoyl-sn-glycerol 3-phosphate in the cytosol. 1-hexadec-7-enoyl-sn-glycerol 3-phosphate O-acyltransferase (n-C16:1) (EC 2.3.1.51), encoded by WP_062418062.1 or WP_082142791.1.
- CTP + H+ + 1,2-dihexadec-9-enoyl-sn-glycerol 3-phosphate -> CDP-1,2-dihexadec-9-enoylglycerol + Diphosphate in the cytosol. CDP-diacylglycerol synthetase (n-C16:1) (EC 2.7.7.41), encoded by WP_062417896.1 or WP_082142564.1.
- CDP-1,2-dihexadec-9-enoylglycerol + Glycerol 3-phosphate -> CMP + H+ + Phosphatidylglycerophosphate (dihexadec-9-enoyl, n-C16:1) in the cytosol. Phosphatidylglycerol synthase (n-C16:1) (EC 2.7.8.5), no gene assigned.
- H2O + Phosphatidylglycerophosphate (dihexadec-9-enoyl, n-C16:1) -> Phosphatidylglycerol (dihexadec-9-enoyl, n-C16:1) + Phosphate in the cytosol. Phosphatidylglycerol phosphate phosphatase (n-C16:1) (EC 3.1.3.27), no gene assigned.
- H2O + Hexadecanoyl-phosphate (n-C16:1) -> 2 H+ + Hexadecenoate (n-C16:1) + Phosphate in the cytosol. Acylphosphatase (C16:1), encoded by WP_062417959.1.
- H+ + Octadecanoyl-ACP (n-C18:0ACP) + Phosphate -> Acyl carrier protein + Octadecanoyl-phosphate (n-C18:0) in the cytosol. Acyl-(acyl carrier protein):phosphate acyltransferase (C18:0), encoded by WP_062418368.1.
- Glycerol 3-phosphate + Octadecanoyl-phosphate (n-C18:0) -> 1-octadecanoyl-sn-glycerol 3-phosphate + H+ + Phosphate in the cytosol. Acyl-phosphate:glycerol-3-phosphate acyltransferase (C18:0), encoded by WP_062417905.1.
- 1-octadecanoyl-sn-glycerol 3-phosphate + Octadecanoyl-ACP (n-C18:0ACP) -> Acyl carrier protein + 1,2-dioctadecanoyl-sn-glycerol 3-phosphate in the cytosol. 1-octadecanoyl-sn-glycerol 3-phosphate O-acyltransferase (n-C18:0) (EC 2.3.1.51), encoded by WP_062418062.1 or WP_082142791.1.
- CTP + H+ + 1,2-dioctadecanoyl-sn-glycerol 3-phosphate -> CDP-1,2-dioctadecanoylglycerol + Diphosphate in the cytosol. CDP-diacylglycerol synthetase (n-C18:0) (EC 2.7.7.41), encoded by WP_062417896.1 or WP_082142564.1.
- CDP-1,2-dioctadecanoylglycerol + Glycerol 3-phosphate -> CMP + H+ + Phosphatidylglycerophosphate (dioctadecanoyl, n-C18:0) in the cytosol. Phosphatidylglycerol synthase (n-C18:0) (EC 2.7.8.5), no gene assigned.
- H2O + Phosphatidylglycerophosphate (dioctadecanoyl, n-C18:0) -> Phosphatidylglycerol (dioctadecanoyl, n-C18:0) + Phosphate in the cytosol. Phosphatidylglycerol phosphate phosphatase (n-C18:0) (EC 3.1.3.27), no gene assigned.
- CDP-1,2-dioctadecanoylglycerol + L-Serine -> CMP + H+ + Phosphatidylserine (dioctadecanoyl, n-C18:0) in the cytosol. Phosphatidylserine syntase (n-C18:0) (EC 2.7.8.8), no gene assigned.
- H+ + Phosphatidylserine (dioctadecanoyl, n-C18:0) -> CO2 + Phosphatidylethanolamine (dioctadecanoyl, n-C18:0) in the cytosol. Phosphatidylserine decarboxylase (n-C18:0) (EC 4.1.1.65), no gene assigned.
- H2O + Octadecanoyl-phosphate (n-C18:0) -> 2 H+ + Octadecanoate (n-C18:0) + Phosphate in the cytosol. Acylphosphatase (C18:0), encoded by WP_062417959.1.
- H+ + Cis-octadec-11-enoyl-[acyl-carrier protein] (n-C18:1) + Phosphate -> Acyl carrier protein + Octadecanoyl-phosphate (n-C18:1) in the cytosol. Acyl-(acyl carrier protein):phosphate acyltransferase (C18:1), encoded by WP_062418368.1.
- Glycerol 3-phosphate + Octadecanoyl-phosphate (n-C18:1) -> 1-octadec-11-enoyl-sn-glycerol 3-phosphate + H+ + Phosphate in the cytosol. Acyl-phosphate:glycerol-3-phosphate acyltransferase (C18:1), encoded by WP_062417905.1.
- 1-octadec-11-enoyl-sn-glycerol 3-phosphate + Cis-octadec-11-enoyl-[acyl-carrier protein] (n-C18:1) -> Acyl carrier protein + 1,2-dioctadec-11-enoyl-sn-glycerol 3-phosphate in the cytosol. 1-octadec-7-enoyl-sn-glycerol 3-phosphate O-acyltransferase (n-C18:1) (EC 2.3.1.51), encoded by WP_062418062.1 or WP_082142791.1.
- CTP + H+ + 1,2-dioctadec-11-enoyl-sn-glycerol 3-phosphate -> CDP-1,2-dioctadec-11-enoylglycerol + Diphosphate in the cytosol. CDP-diacylglycerol synthetase (n-C18:1) (EC 2.7.7.41), encoded by WP_062417896.1 or WP_082142564.1.
- CDP-1,2-dioctadec-11-enoylglycerol + L-Serine -> CMP + H+ + Phosphatidylserine (dioctadec-11-enoyl, n-C18:1) in the cytosol. Phosphatidylserine syntase (n-C18:1) (EC 2.7.8.8), no gene assigned.
- H+ + Phosphatidylserine (dioctadec-11-enoyl, n-C18:1) -> CO2 + Phosphatidylethanolamine (dioctadec-11-enoyl, n-C18:1) in the cytosol. Phosphatidylserine decarboxylase (n-C18:1) (EC 4.1.1.65), no gene assigned.
- H2O + Octadecanoyl-phosphate (n-C18:1) -> 2 H+ + Octadecenoate (n-C18:1) + Phosphate in the cytosol. Acylphosphatase (C18:1), encoded by WP_062417959.1.
- Acetol + H+ + Nicotinamide adenine dinucleotide - reduced -> (R)-Propane-1,2-diol + Nicotinamide adenine dinucleotide in the cytosol. Aldose reductase (acetol), no gene assigned.
- 1,2-Diacyl-sn-glycerol (ditetradecanoyl, n-C14:0) + ATP -> ADP + H+ + 1,2-ditetradecanoyl-sn-glycerol 3-phosphate in the cytosol. Diacylglycerol kinase (n-C14:0), encoded by WP_062418465.1 or WP_082142837.1.
- 1,2-Diacyl-sn-glycerol (dihexadecanoyl, n-C16:0) + ATP -> ADP + H+ + 1,2-dihexadecanoyl-sn-glycerol 3-phosphate in the cytosol. Diacylglycerol kinase (n-C16:0) (EC 2.7.1.107), encoded by WP_062418465.1 or WP_082142837.1.
- 1,2-Diacyl-sn-glycerol (dioctadecanoyl, n-C18:0) + ATP -> ADP + H+ + 1,2-dioctadecanoyl-sn-glycerol 3-phosphate in the cytosol. Diacylglycerol kinase (n-C18:0), encoded by WP_062418465.1 or WP_082142837.1.
- 1,2-Diacyl-sn-glycerol (dioctadec-11-enoyl, n-C18:1) + ATP -> ADP + H+ + 1,2-dioctadec-11-enoyl-sn-glycerol 3-phosphate in the cytosol. Diacylglycerol kinase (n-C18:1), encoded by WP_062418465.1 or WP_082142837.1.
- Glycerophosphoglycerol + H2O -> Glycerol + Glycerol 3-phosphate + H+ in the cytosol. Glycerophosphodiester phosphodiesterase (Glycerophosphoglycerol) (EC 3.1.4.46), encoded by WP_062418924.1.
- Glycerol 3-phosphate + Nicotinamide adenine dinucleotide <-> Dihydroxyacetone phosphate + H+ + Nicotinamide adenine dinucleotide - reduced in the cytosol. Glycerol-3-phosphate dehydrogenase (NAD) (EC 1.1.1.94), encoded by WP_062416939.1.
- 2-Acyl-sn-glycero-3-phosphoethanolamine (n-C16:0) + H2O -> Sn-Glycero-3-phosphoethanolamine + H+ + Hexadecanoate (n-C16:0) in the cytosol. Lysophospholipase L2 (2-acylglycerophosphoethanolamine, n-C16:0) (EC 3.1.1.5), encoded by WP_062418081.1.
- Sn-Glycero-3-phosphoethanolamine + H2O -> Ethanolamine + Glycerol 3-phosphate + H+ in the cytosol. Glycerophosphodiester phosphodiesterase (Glycerophosphoethanolamine) (EC 3.1.4.46), encoded by WP_062418924.1.
- 2-Acyl-sn-glycero-3-phosphoethanolamine (n-C18:0) + H2O -> Sn-Glycero-3-phosphoethanolamine + H+ + Octadecanoate (n-C18:0) in the cytosol. Lysophospholipase L2 (2-acylglycerophosphoethanolamine, n-C18:0) (EC 3.1.1.5), encoded by WP_062418081.1.
- H2O + 1,2-ditetradecanoyl-sn-glycerol 3-phosphate -> 1,2-Diacyl-sn-glycerol (ditetradecanoyl, n-C14:0) + Phosphate in the periplasm. Phosphatidate phosphatase (periplasmic, n-C14:0), no gene assigned.
- H2O + 1,2-dihexadecanoyl-sn-glycerol 3-phosphate -> 1,2-Diacyl-sn-glycerol (dihexadecanoyl, n-C16:0) + Phosphate in the periplasm. Phosphatidate phosphatase (periplasmic, n-C16:0) (EC 3.1.3.4), no gene assigned.
- H2O + 1,2-dioctadecanoyl-sn-glycerol 3-phosphate -> 1,2-Diacyl-sn-glycerol (dioctadecanoyl, n-C18:0) + Phosphate in the periplasm. Phosphatidate phosphatase (periplasmic, n-C18:0), no gene assigned.
- H2O + 1,2-dioctadec-11-enoyl-sn-glycerol 3-phosphate -> 1,2-Diacyl-sn-glycerol (dioctadec-11-enoyl, n-C18:1) + Phosphate in the periplasm. Phosphatidate phosphatase (periplasmic, n-C18:1), no gene assigned.
- H2O + Phosphatidylglycerophosphate (didodecanoyl, n-C12:0) -> Phosphatidylglycerol (didodecanoyl, n-C12:0) + Phosphate in the periplasm. Phosphatidylglycerol phosphate phosphatase (periplasm, n-C14:0) (EC 3.1.3.27), no gene assigned.
- H2O + Phosphatidylglycerol (didodecanoyl, n-C12:0) -> 1-Acyl-sn-glycero-3-phosphoglycerol (n-C12:0) + Dodecanoate (n-C12:0) + H+ in the periplasm. Phospholipase A2 (phosphatidylglycerol, n-C12:0) (periplasm), no gene assigned.
- 1-Acyl-sn-glycero-3-phosphoglycerol (n-C12:0) + H2O -> Dodecanoate (n-C12:0) + Glycerophosphoglycerol + H+ in the periplasm. Lysophospholipase L1 (2-acylglycerophosphoglycerol, n-C12:0) (periplasm), encoded by WP_062419758.1.
- H2O + Phosphatidylglycerophosphate (ditetradec-7-enoyl, n-C14:1) -> Phosphatidylglycerol (ditetradec-7-enoyl, n-C14:1) + Phosphate in the periplasm. Phosphatidylglycerol phosphate phosphatase (periplasm, n-C14:1), no gene assigned.
- H2O + Phosphatidylglycerol (ditetradec-7-enoyl, n-C14:1) -> 1-Acyl-sn-glycero-3-phosphoglycerol (n-C14:1) + H+ + Tetradecenoate (n-C14:1) in the periplasm. Phospholipase A2 (phosphatidylglycerol, n-C14:1) (periplasm), no gene assigned.
- 1-Acyl-sn-glycero-3-phosphoglycerol (n-C14:1) + H2O -> Glycerophosphoglycerol + H+ + Tetradecenoate (n-C14:1) in the periplasm. Lysophospholipase L1 (2-acylglycerophosphoglycerol, n-C14:1) (periplasm), encoded by WP_062419758.1.
- H2O + Phosphatidylglycerophosphate (dihexadec-9-enoyl, n-C16:1) -> Phosphatidylglycerol (dihexadec-9-enoyl, n-C16:1) + Phosphate in the periplasm. Phosphatidylglycerol phosphate phosphatase (periplasm, n-C16:1) (EC 3.1.3.27), no gene assigned.
- H2O + Phosphatidylglycerol (dihexadec-9-enoyl, n-C16:1) -> 1-Acyl-sn-glycero-3-phosphoglycerol (n-C16:1) + H+ + Hexadecenoate (n-C16:1) in the periplasm. Phospholipase A2 (phosphatidylglycerol, n-C16:1) (periplasm), no gene assigned.
- 1-Acyl-sn-glycero-3-phosphoglycerol (n-C16:1) + H2O -> Glycerophosphoglycerol + H+ + Hexadecenoate (n-C16:1) in the periplasm. Lysophospholipase L1 (2-acylglycerophosphoglycerol, n-C16:1) (periplasm), encoded by WP_062419758.1.
- H2O + Phosphatidylethanolamine (didodecanoyl, n-C12:0) -> 2-Acyl-sn-glycero-3-phosphoethanolamine (n-C12:0) + Dodecanoate (n-C12:0) + H+ in the periplasm. Phospholipase A1 (phosphatidylethanolamine, n-C12:0) (periplasm), no gene assigned.
- H2O + Phosphatidylethanolamine (dihexadecanoyl, n-C16:0) -> 2-Acyl-sn-glycero-3-phosphoethanolamine (n-C16:0) + H+ + Hexadecanoate (n-C16:0) in the periplasm. Phospholipase A1 (phosphatidylethanolamine, n-C16:0) (periplasm) (EC 3.1.1.32), no gene assigned.
- H2O + Phosphatidylethanolamine (dioctadecanoyl, n-C18:0) -> 2-Acyl-sn-glycero-3-phosphoethanolamine (n-C18:0) + H+ + Octadecanoate (n-C18:0) in the periplasm. Phospholipase A1 (phosphatidylethanolamine, n-C18:0) (periplasm) (EC 3.1.1.32), no gene assigned.
- H2O + 1,2-didodecanoyl-sn-glycerol 3-phosphate -> 1-dodecanoyl-sn-glycerol 3-phosphate + Dodecanoate (n-C12:0) + H+ in the periplasm. Phospholipase A2 (phosphatidate, n-C12:0) (periplasm) (EC 3.1.1.4), no gene assigned.
- 1-dodecanoyl-sn-glycerol 3-phosphate + H2O -> Dodecanoate (n-C12:0) + Glycerol 3-phosphate + H+ in the periplasm. Lysophospholipase L1 (2-acylglycerophosphotidate, n-C12:0) (periplasm) (EC 3.1.1.5), encoded by WP_062419758.1.
- H2O + 1,2-ditetradec-7-enoyl-sn-glycerol 3-phosphate -> 1-tetradec-7-enoyl-sn-glycerol 3-phosphate + H+ + Tetradecenoate (n-C14:1) in the periplasm. Phospholipase A2 (phosphatidate, n-C14:1) (periplasm) (EC 3.1.1.4), no gene assigned.
- 1-tetradec-7-enoyl-sn-glycerol 3-phosphate + H2O -> Glycerol 3-phosphate + H+ + Tetradecenoate (n-C14:1) in the periplasm. Lysophospholipase L1 (2-acylglycerophosphotidate, n-C14:1) (periplasm) (EC 3.1.1.5), encoded by WP_062419758.1.
- H2O + 1,2-dihexadecanoyl-sn-glycerol 3-phosphate -> 1-hexadecanoyl-sn-glycerol 3-phosphate + H+ + Hexadecanoate (n-C16:0) in the periplasm. Phospholipase A2 (phosphatidate, n-C16:0) (periplasm) (EC 3.1.1.4), no gene assigned.
- 1-hexadecanoyl-sn-glycerol 3-phosphate + H2O -> Glycerol 3-phosphate + H+ + Hexadecanoate (n-C16:0) in the periplasm. Lysophospholipase L1 (2-acylglycerophosphotidate, n-C16:0) (periplasm) (EC 3.1.1.5), encoded by WP_062419758.1.
- H2O + 1,2-dihexadec-9-enoyl-sn-glycerol 3-phosphate -> 1-hexadec-9-enoyl-sn-glycerol 3-phosphate + H+ + Hexadecenoate (n-C16:1) in the periplasm. Phospholipase A2 (phosphatidate, n-C16:1) (periplasm), no gene assigned.
- 1-hexadec-9-enoyl-sn-glycerol 3-phosphate + H2O -> Glycerol 3-phosphate + H+ + Hexadecenoate (n-C16:1) in the periplasm. Lysophospholipase L1 (2-acylglycerophosphotidate, n-C16:1) (periplasm), encoded by WP_062419758.1.
- H2O + 1,2-dioctadecanoyl-sn-glycerol 3-phosphate -> 1-octadecanoyl-sn-glycerol 3-phosphate + H+ + Octadecanoate (n-C18:0) in the periplasm. Phospholipase A2 (phosphatidate, n-C18:0) (periplasm) (EC 3.1.1.4), no gene assigned.
- 1-octadecanoyl-sn-glycerol 3-phosphate + H2O -> Glycerol 3-phosphate + H+ + Octadecanoate (n-C18:0) in the periplasm. Lysophospholipase L1 (2-acylglycerophosphotidate, n-C18:0) (periplasm) (EC 3.1.1.5), encoded by WP_062419758.1.
- H2O + Phosphatidylethanolamine (ditetradecanoyl, n-C14:0) -> 1-Acyl-sn-glycero-3-phosphoethanolamine (n-C14:0) + H+ + Tetradecanoate (n-C14:0) in the periplasm. Phospholipase A2 (phosphatidylethanolamine, n-C14:0) (periplasm), no gene assigned.
- 1-Acyl-sn-glycero-3-phosphoethanolamine (n-C14:0) + H2O -> Sn-Glycero-3-phosphoethanolamine + H+ + Tetradecanoate (n-C14:0) in the periplasm. Lysophospholipase L1 (2-acylglycerophosphoethanolamine, n-C14:0) (periplasm), encoded by WP_062419758.1.
- H2O + Phosphatidylethanolamine (dioctadec-11-enoyl, n-C18:1) -> 1-Acyl-sn-glycero-3-phosphoethanolamine (n-C18:1) + H+ + Octadecenoate (n-C18:1) in the periplasm. Phospholipase A2 (phosphatidylethanolamine, n-C18:1) (periplasm), no gene assigned.
- 1-Acyl-sn-glycero-3-phosphoethanolamine (n-C18:1) + H2O -> Sn-Glycero-3-phosphoethanolamine + H+ + Octadecenoate (n-C18:1) in the periplasm. Lysophospholipase L1 (2-acylglycerophosphoethanolamine, n-C18:1) (periplasm), encoded by WP_062419758.1.
- H2O + Phosphatidylglycerol (dihexadecanoyl, n-C16:0) -> 1-Acyl-sn-glycero-3-phosphoglycerol (n-C16:0) + H+ + Hexadecanoate (n-C16:0) in the periplasm. Phospholipase A2 (phosphatidylglycerol, n-C16:0) (periplasm), no gene assigned.
- 1-Acyl-sn-glycero-3-phosphoglycerol (n-C16:0) + H2O -> Glycerophosphoglycerol + H+ + Hexadecanoate (n-C16:0) in the periplasm. Lysophospholipase L1 (2-acylglycerophosphoglycerol, n-C16:0) (periplasm), encoded by WP_062419758.1.
- H2O + Phosphatidylglycerol (dioctadecanoyl, n-C18:0) -> 1-Acyl-sn-glycero-3-phosphoglycerol (n-C18:0) + H+ + Octadecanoate (n-C18:0) in the periplasm. Phospholipase A2 (phosphatidylglycerol, n-C18:0) (periplasm), no gene assigned.
- 1-Acyl-sn-glycero-3-phosphoglycerol (n-C18:0) + H2O -> Glycerophosphoglycerol + H+ + Octadecanoate (n-C18:0) in the periplasm. Lysophospholipase L1 (2-acylglycerophosphoglycerol, n-C18:0) (periplasm), encoded by WP_062419758.1.
- 5 H+ + 3 Nicotinamide adenine dinucleotide - reduced + Sulfite -> 3 H2O + Hydrogen sulfide + 3 Nicotinamide adenine dinucleotide in the cytosol. Sulfite reductase, no gene assigned.